Organism: Massilia glaciei. Proteins placed by automatic annotation (unreviewed entries).

Sub-pathway: CO(2) and NH(3) from urea (urease route)
Step 1 of 1: urease (EC 3.5.1.5). Genes: ureB (C7C56_002695, A0A2U2I677), ureA (C7C56_002690, A0A2U2I6J7)
  urea + 2 H2O + H(+) = hydrogencarbonate + 2 NH4(+) [RHEA:20557]

Pathway: urea degradation (nitrogen metabolism) in Massilia glaciei.
